Organism: Rattus norvegicus (translated from human by orthology)
Evidence: text mining, prediction, high-throughput screens or automatic expansion of pathway diagrams; not curated as such by hand

Text-mined or predicted regulation:
- Transcription factors without a cited paper, each regulates transcription of [this gene product]: A6KIC0, Tgif2 [ReMap, DoRothEA confidence D]

Target: A6KQJ4
Identifier: A6KQJ4